Organism: Homo sapiens
Evidence: text mining, prediction, high-throughput screens or automatic expansion of pathway diagrams; not curated as such by hand

Text-mined or predicted regulation:
1. Transcription factors without a cited paper, each regulates transcription of [this gene product]: CEBPA, EGR1, ETS1, FOXA1, FOXP1, PRDM14 [PAZAR, DoRothEA confidence D]

Target: BEND4
Identifier: Q6ZU67
Protein name: BEN domain-containing protein 4